Polypeptide chain elongation in Mycolicibacterium bacteremicum

Class: Protein biosynthesis. Proteins placed by automatic annotation (unreviewed entries).

Other members. Genes: efp (BST17_17790, A0A1W9YUK2)
